A KEGG organism pathway
Organism: Ephemeroptericola cinctiostellae (Prokaryotes > Bacteria > Betaproteobacteria > Ephemeroptericola)
Derived from the reference map by orthology, which does not show that the pathway is active here.

Reaction sequence 1:
(1) Acetyl-CoA + Oxaloacetate <=> Citrate. Citrate + CoA <=> Acetyl-CoA + H2O + Oxaloacetate (R00351, EC 2.3.3.1, 2.3.3.5). Catalysed by citrate synthase: aarA (DTO96_101690); 2-methylcitrate synthase: prpC (DTO96_101977).
(2) Citrate <=> cis-Aconitate. Citrate <=> cis-Aconitate + H2O (R01325, EC 4.2.1.3). Catalysed by aconitate hydratase: acn (DTO96_101282); aconitate hydratase 2 / 2-methylisocitrate dehydratase: acnB (DTO96_101798).
(3) cis-Aconitate <=> Isocitrate. Isocitrate <=> cis-Aconitate + H2O (R01900, EC 4.2.1.3). Catalysed by aconitate hydratase: acn; aconitate hydratase 2 / 2-methylisocitrate dehydratase: acnB.
(4) Isocitrate => Glyoxylate. Isocitrate <=> Succinate + Glyoxylate (R00479, EC 4.1.3.1). Catalysed by isocitrate/methylisocitrate lyase: aceA (DTO96_101758).
(5) Acetyl-CoA + Glyoxylate <=> (S)-Malate. (S)-Malate + CoA <=> Acetyl-CoA + H2O + Glyoxylate (R00472, EC 2.3.3.9). Catalysed by malate synthase: aceB (DTO96_100621).
(6) (S)-Malate <=> Oxaloacetate. (S)-Malate + NAD+ <=> Oxaloacetate + NADH + H+ (R00342, EC 1.1.1.37). Catalysed by malate dehydrogenase: mdh_2 (DTO96_101177).

Further reactions:
  Acetyl-CoA => Acetoacetyl-CoA. 2 Acetyl-CoA <=> CoA + Acetoacetyl-CoA (R00238, EC 2.3.1.9). Catalysed by acetyl-CoA C-acetyltransferase: bktB (DTO96_101550), phaA (DTO96_102204).
  Acetoacetyl-CoA => (R)-3-Hydroxybutanoyl-CoA. (R)-3-Hydroxybutanoyl-CoA + NADP+ <=> Acetoacetyl-CoA + NADPH + H+ (R01977, EC 1.1.1.36). Catalysed by acetoacetyl-CoA reductase: phaB (DTO96_102202).
  2-Phosphoglycolate => Glycolate. 2-Phosphoglycolate + H2O <=> Glycolate + Orthophosphate (R01334, EC 3.1.3.18). Catalysed by phosphoglycolate phosphatase: DTO96_100996, gph_2 (DTO96_101499).
  Glycolate + Oxygen <=> Glyoxylate + Hydrogen peroxide (R00475, EC 1.1.3.15). Catalysed by glycolate dehydrogenase FAD-linked subunit: DTO96_102128; glycolate dehydrogenase FAD-binding subunit: DTO96_102127; glycolate dehydrogenase iron-sulfur subunit: lutA_2 (DTO96_102126).
  Hydrogen peroxide => Oxygen. 2 Hydrogen peroxide <=> Oxygen + 2 H2O (R00009, EC 1.11.1.6). Catalysed by catalase: katA (DTO96_101559).
  Glyoxylate + L-Glutamate => 2-Oxoglutarate + Glycine. Glycine + 2-Oxoglutarate <=> Glyoxylate + L-Glutamate (R00372, EC 2.6.1.-). Catalysed by 2-aminoadipate transaminase: lysN_1 (DTO96_101870).
  Glyoxylate => Glycine. L-Alanine + Glyoxylate <=> Pyruvate + Glycine (R00369, EC 2.6.1.-). Catalysed by 2-aminoadipate transaminase: lysN_1.
  Glycine => L-Serine. 5,10-Methylenetetrahydrofolate + Glycine + H2O <=> Tetrahydrofolate + L-Serine (R00945, EC 2.1.2.1). Catalysed by glycine hydroxymethyltransferase: glyA (DTO96_100975).
  Glycine => Ammonia. Glycine + Tetrahydrofolate + NAD+ <=> 5,10-Methylenetetrahydrofolate + Ammonia + CO2 + NADH + H+ (R01221, EC 1.4.1.27). Catalysed by glycine cleavage system P protein (glycine dehydrogenase): gcvP (DTO96_100922); dihydrolipoyl dehydrogenase: lpdA (DTO96_100113), pdhD (DTO96_101558), lpd (DTO96_101683); glycine cleavage system T protein (aminomethyltransferase): gcvT (DTO96_100924); glycine cleavage system H protein: gcvH (DTO96_100923).
  Glycolate => Glyoxylate. Glycolate + Acceptor <=> Glyoxylate + Reduced acceptor (R00476, EC 1.1.99.14). Catalysed by glycolate dehydrogenase FAD-linked subunit: DTO96_102128; glycolate dehydrogenase FAD-binding subunit: DTO96_102127; glycolate dehydrogenase iron-sulfur subunit: lutA_2.
  L-Glutamate => L-Glutamine. ATP + L-Glutamate + Ammonia <=> ADP + Orthophosphate + L-Glutamine (R00253, EC 6.3.1.2). Catalysed by glutamine synthetase: ipuC (DTO96_100153), puuA (DTO96_100790), DTO96_101712.
  D-Glycerate => 2-Phospho-D-glycerate. D-Glycerate + ATP <=> 2-Phospho-D-glycerate + ADP (R08572, EC 2.7.1.165). Catalysed by glycerate 2-kinase: garK (DTO96_101632).
  Acetate => Acetyl-CoA. ATP + Acetate + CoA <=> AMP + Diphosphate + Acetyl-CoA (R00235, EC 6.2.1.1). Catalysed by acetyl-CoA synthetase: acs (DTO96_101200).
  4-Hydroxy-2-oxoglutarate <=> Pyruvate + Glyoxylate (R00470, EC 4.1.3.42). Catalysed by 2-dehydro-3-deoxyphosphogluconate aldolase / (4S)-4-hydroxy-2-oxoglutarate aldolase: eda (DTO96_101828).
  N-Formylderivatives => Formate. 10-Formyltetrahydrofolate + H2O <=> Formate + Tetrahydrofolate (R00944, EC 3.5.1.10). Catalysed by formyltetrahydrofolate deformylase: purU (DTO96_100100).

Name of this pathway: Glyoxylate and dicarboxylate metabolism - Ephemeroptericola cinctiostellae
KEGG pathway hyf00630
Class: Metabolism > Carbohydrate metabolism

Modules complete in this genome:
  Glyoxylate cycle (M00012)
  Glycine cleavage system (M00621)
